Pathway: Phospholipase D signaling pathway - Otolemur garnettii (small-eared galago)
KEGG pathway oga04072
Organism: Otolemur garnettii (small-eared galago) (Eukaryotes > Animals > Mammals > Primates)
Genes are placed on KEGG's reference pathway by orthology. The organism may not use every step.
Class: Environmental Information Processing > Signal transduction

## Interactions and regulation (reference wiring, genes placed by orthology)
* EGF activates EGFR group (EGFR, PDGFRA, PDGFRB, KIT, INSR).
* EGFR group activates GRB2, SHC1 group (SHC1, SHC2, SHC3, SHC4), GAB1/GAB2, PTPN11 and PIK3CB group (PIK3CB, PIK3CD, PIK3CA, PIK3R1, PIK3R3, PIK3R2).
* SHC1 group activates SOS2/SOS1.
* SOS2/SOS1 activates HRAS group (HRAS, KRAS, NRAS, MRAS, RRAS, RRAS2).
* HRAS group activates RALGDS.
* RALGDS activates RALA/RALB.
* RALA/RALB activates PLD2/PLD1.
* PLD2/PLD1 activates Phosphatidate.
* Phosphatidate activates MTOR, SPHK2/SPHK1, RAF1 and PIP5K1A group (PIP5K1A, PIP5K1C, PIP5K1B, 100960689 [PIP5K]).
* RAF1 activates MAP2K1/MAP2K2 by phosphorylation.
* MAP2K1/MAP2K2 activates MAPK1/MAPK3 by phosphorylation.
* SPHK2/SPHK1 activates Sphingosine 1-phosphate.
* PIP5K1A group activates 1-Phosphatidyl-D-myo-inositol 4,5-bisphosphate.
* 1-Phosphatidyl-D-myo-inositol 4,5-bisphosphate activates PLD2/PLD1.
* GRB2 activates SOS2/SOS1.
* PTPN11 activates SOS2/SOS1.
* GAB1/GAB2 activates SOS2/SOS1.
* PIK3CB group activates Phosphatidylinositol-3,4,5-trisphosphate.
* Phosphatidylinositol-3,4,5-trisphosphate activates AKT1/AKT3/AKT2, ARF1/ARF6/100953429 [ARF1_2] and RHOA.
* AKT1/AKT3/AKT2 inhibits TSC1/TSC2 by phosphorylation.
* TSC1/TSC2 inhibits RHEB.
* RHEB activates MTOR.
* RHOA activates PLD2/PLD1.
* ARF1/ARF6/100953429 [ARF1_2] activates PLD2/PLD1.
* PDGFA group (PDGFA, PDGFB, PDGFD, PDGFC) activates EGFR group.
* KITLG activates EGFR group.
* INS activates EGFR group.
* PLCG1/PLCG2 activates D-myo-Inositol 1,4,5-trisphosphate and Diacylglycerol.
* Diacylglycerol activates PRKCA.
* PRKCA activates PLD2/PLD1.
* F2 activates AGTR1 group (AGTR1, F2R, GRM1, GRM2, GRM3, GRM4, GRM5, GRM6, GRM7, GRM8, AVPR1A, AVPR1B, AVPR2, LPAR1, LPAR2, LPAR3, LPAR5, LPAR6, PTGFR, CXCR1, 100945016 [CXCR2], 100954261 [CXCR2], 100954571 [CXCR2]).
* AGTR1 group indirectly activates PLCB4 group (PLCB4, PLCB2, PLCB1, PLCB3).
* AGTR1 group activates GNA12, GNA13 and 100966244 [GNAS]/100966563 [GNAS].
* GNA12 activates PTK2B.
* PTK2B activates RHOA.
* PLCB4 group activates Diacylglycerol.
* 100966244 [GNAS]/100966563 [GNAS] activates ADCY1 group (ADCY1, ADCY2, ADCY3, ADCY4, ADCY5, ADCY6, ADCY7, ADCY8, ADCY9).
* ADCY1 group activates 3',5'-Cyclic AMP.
* 3',5'-Cyclic AMP activates RAPGEF3/RAPGEF4.
* RAPGEF3/RAPGEF4 activates RRAS/RRAS2.
* RRAS/RRAS2 activates PLD2/PLD1.
* GNA13 activates PIK3CG/PIK3R5/PIK3R6.
* PIK3CG/PIK3R5/PIK3R6 activates Phosphatidylinositol-3,4,5-trisphosphate.
* Phosphatidylinositol-3,4,5-trisphosphate activates CYTH1 group (CYTH1, CYTH4, CYTH3, CYTH2).
* CYTH1 group activates ARF1/100953429 [ARF1_2].
* ARF1/100953429 [ARF1_2] activates PLD2/PLD1.
* AGT activates AGTR1 group.
* FCER1A/MS4A2/FCER1G activates FYN and SYK.
* FYN activates GAB2 by phosphorylation.
* GAB2 activates PIK3CB group.
* SYK activates GAB2 by phosphorylation.
* AVP activates AGTR1 group.
* Prostaglandin F2alpha activates AGTR1 group.
* 1-Acyl-sn-glycerol 3-phosphate activates AGTR1 group.
* L-Glutamate activates AGTR1 group.
* CXCL8 activates AGTR1 group.

## Genes
* PIP5K1A (100940352): phosphatidylinositol 4-phosphate 5-kinase type-1 alpha isoform X2 [K00889; EC 2.7.1.68]
* PIP5K1C (100950519): phosphatidylinositol 4-phosphate 5-kinase type-1 gamma isoform X1 [K00889; EC 2.7.1.68]
* PIP5K1B (100957895): phosphatidylinositol 4-phosphate 5-kinase type-1 beta [K00889; EC 2.7.1.68]
* 100960689: phosphatidylinositol 4-phosphate 5-kinase type-1 alpha-like [K00889; EC 2.7.1.68]
* DGKD (100941725): diacylglycerol kinase delta isoform X3 [K00901; EC 2.7.1.107]
* DGKB (100944567): diacylglycerol kinase beta isoform X6 [K00901; EC 2.7.1.107]
* DGKI (100951987): diacylglycerol kinase iota [K00901; EC 2.7.1.107]
* DGKZ (100955369): diacylglycerol kinase zeta isoform X5 [K00901; EC 2.7.1.107]
* DGKQ (100958974): diacylglycerol kinase theta isoform X1 [K00901; EC 2.7.1.107]
* DGKE (100960081): diacylglycerol kinase epsilon isoform X1 [K00901; EC 2.7.1.107]
* DGKG (100960288): diacylglycerol kinase gamma isoform X1 [K00901; EC 2.7.1.107]
* DGKK (100964613): diacylglycerol kinase kappa [K00901; EC 2.7.1.107]
* DGKH (100964879): diacylglycerol kinase eta isoform X1 [K00901; EC 2.7.1.107]
* DGKA (100966573): diacylglycerol kinase alpha [K00901; EC 2.7.1.107]
* PIK3CB (100947138): phosphatidylinositol 4,5-bisphosphate 3-kinase catalytic subunit beta isoform [K00922; EC 2.7.1.153]
* PIK3CD (100953367): phosphatidylinositol 4,5-bisphosphate 3-kinase catalytic subunit delta isoform [K00922; EC 2.7.1.153]
* PIK3CA (100954109): phosphatidylinositol 4,5-bisphosphate 3-kinase catalytic subunit alpha isoform [K00922; EC 2.7.1.153]
* PLPP2 (100957012): phospholipid phosphatase 2 isoform X2 [K01080; EC 3.1.3.4, 3.1.3.113, 3.1.3.114, 3.1.3.115]
* PLPP1 (100962102): phospholipid phosphatase 1 [K01080; EC 3.1.3.4, 3.1.3.113, 3.1.3.114, 3.1.3.115]
* PLPP3 (100962888): phospholipid phosphatase 3 [K01080; EC 3.1.3.4, 3.1.3.113, 3.1.3.114, 3.1.3.115]
* PLD2 (100957225): phospholipase D2 [K01115; EC 3.1.4.4]
* PLD1 (100959450): phospholipase D1 isoform X4 [K01115; EC 3.1.4.4]
* PLCG1 (100948398): 1-phosphatidylinositol 4,5-bisphosphate phosphodiesterase gamma-1 isoform X2 [K01116; EC 3.1.4.11]
* F2 (100959798): prothrombin [K01313; EC 3.4.21.5]
* DNM3 (100947542): dynamin-3 [K01528; EC 3.6.5.5]
* DNM1 (100959829): dynamin-1 isoform X4 [K01528; EC 3.6.5.5]
* PIK3R1 (100949858): phosphatidylinositol 3-kinase regulatory subunit alpha isoform X1 [K02649]
* PIK3R3 (100952580): phosphatidylinositol 3-kinase regulatory subunit gamma isoform X2 [K02649]
* PIK3R2 (100956838): phosphatidylinositol 3-kinase regulatory subunit beta isoform X1 [K02649]
* PRKCA (100965377): protein kinase C alpha type [K02677; EC 2.7.11.13]
* HRAS (100951644): GTPase HRas isoform X1 [K02833]
* SOS2 (100943020): son of sevenless homolog 2 [K03099]
* SOS1 (100958517): son of sevenless homolog 1 isoform X1 [K03099]
* F2R (100940909): proteinase-activated receptor 1 [K03914]
* AGTR1 (100954924): type-1 angiotensin II receptor [K04166]
* CXCR1 (100944056): C-X-C chemokine receptor type 1 [K04175]
* AVPR1A (100946340): vasopressin V1a receptor [K04226]
* AVPR1B (100942397): vasopressin V1b receptor [K04227]
* AVPR2 (100949961): arginine vasopressin receptor 2 [K04228]
* PTGFR (100942661): prostaglandin F2-alpha receptor isoform X1 [K04262]
* LPAR6 (100951797): lysophosphatidic acid receptor 6 [K04273]
* LPAR1 (100945428): lysophosphatidic acid receptor 1 [K04289]
* LPAR2 (100942103): lysophosphatidic acid receptor 2 [K04291]
* LPAR3 (100963155): lysophosphatidic acid receptor 3 [K04294]
* GNA12 (100956403): guanine nucleotide-binding protein subunit alpha-12 [K04346]
* RAPGEF4 (100944201): rap guanine nucleotide exchange factor 4 isoform X1 [K04351]
* EGF (100959686): pro-epidermal growth factor [K04357]
* PDGFA (100944643): platelet-derived growth factor subunit A isoform X1 [K04359]
* EGFR (100950302): epidermal growth factor receptor isoform X1 [K04361; EC 2.7.10.1]
* PDGFRA (100961338): platelet-derived growth factor receptor alpha [K04363; EC 2.7.10.1]
* GRB2 (100948701): growth factor receptor-bound protein 2 [K04364]
* RAF1 (100941062): RAF proto-oncogene serine/threonine-protein kinase isoform X1 [K04366; EC 2.7.11.1]
* MAP2K1 (100959926): dual specificity mitogen-activated protein kinase kinase 1 [K04368; EC 2.7.12.2]
* MAP2K2 (100956072): dual specificity mitogen-activated protein kinase kinase 2 isoform X2 [K04369; EC 2.7.12.2]
* MAPK1 (100951533): mitogen-activated protein kinase 1 [K04371; EC 2.7.11.24]
* MAPK3 (100957343): mitogen-activated protein kinase 3 [K04371; EC 2.7.11.24]
* AKT1 (100945977): RAC-alpha serine/threonine-protein kinase [K04456; EC 2.7.11.1]
* AKT3 (100955276): RAC-gamma serine/threonine-protein kinase [K04456; EC 2.7.11.1]
* AKT2 (100959825): RAC-beta serine/threonine-protein kinase isoform X1 [K04456; EC 2.7.11.1]
* RHOA (100954771): transforming protein RhoA [K04513]
* INS (100958310): insulin isoform X1 [K04526]
* INSR (100962237): insulin receptor isoform X3 [K04527; EC 2.7.10.1]
* GRM1 (100959023): metabotropic glutamate receptor 1 isoform X1 [K04603]
* GRM5 (100959574): metabotropic glutamate receptor 5 [K04604]
* GRM2 (100967190): metabotropic glutamate receptor 2 [K04605]
* GRM3 (100966520): metabotropic glutamate receptor 3 [K04606]
* GRM4 (100943864): metabotropic glutamate receptor 4 [K04607]
* GRM6 (100940780): metabotropic glutamate receptor 6 [K04608]
* GRM7 (100961816): metabotropic glutamate receptor 7 isoform X2 [K04609]
* GRM8 (100964145): metabotropic glutamate receptor 8 isoform X2 [K04610]
* 100966244: neuroendocrine secretory protein 55 [K04632]
* 100966563: guanine nucleotide-binding protein G(s) subunit alpha isoforms XLas isoform X1 [K04632]
* GNA13 (100963709): guanine nucleotide-binding protein subunit alpha-13 [K04639]
* SPHK2 (100961067): sphingosine kinase 2 isoform X1 [K04718; EC 2.7.1.91]
* SPHK1 (100966333): sphingosine kinase 1 [K04718; EC 2.7.1.91]
* 100945016: C-X-C chemokine receptor type 2-like [K05050]
* 100954261: C-X-C chemokine receptor type 2-like [K05050]
* 100954571: C-X-C chemokine receptor type 2-like [K05050]
* PDGFRB (100951606): platelet-derived growth factor receptor beta isoform X1 [K05089; EC 2.7.10.1]
* KIT (100961872): mast/stem cell growth factor receptor Kit isoform X1 [K05091; EC 2.7.10.1]
* AVP (105886811): arginine vasopressin [K05242]
* PDGFD (100962660): platelet-derived growth factor D [K05450]
* PDGFC (100964580): platelet-derived growth factor C [K05450]
* KITLG (100949514): kit ligand isoform X1 [K05461]
* FYN (100954541): tyrosine-protein kinase Fyn isoform X1 [K05703; EC 2.7.10.2]
* SYK (100949905): tyrosine-protein kinase SYK isoform X1 [K05855; EC 2.7.10.2]
* PLCB4 (100951857): 1-phosphatidylinositol 4,5-bisphosphate phosphodiesterase beta-4 [K05858; EC 3.1.4.11]
* PLCB2 (100953462): 1-phosphatidylinositol 4,5-bisphosphate phosphodiesterase beta-2 isoform X2 [K05858; EC 3.1.4.11]
* PLCB1 (100966029): 1-phosphatidylinositol 4,5-bisphosphate phosphodiesterase beta-1 [K05858; EC 3.1.4.11]
* PLCB3 (100966182): 1-phosphatidylinositol 4,5-bisphosphate phosphodiesterase beta-3 isoform X2 [K05858; EC 3.1.4.11]
* PLCG2 (100948829): 1-phosphatidylinositol 4,5-bisphosphate phosphodiesterase gamma-2 [K05859; EC 3.1.4.11]
* PTK2B (100959766): protein-tyrosine kinase 2-beta isoform X1 [K05871; EC 2.7.10.2]
* SHC1 (100966694): SHC-transforming protein 1 isoform X2 [K06279]
* MTOR (100957753): serine/threonine-protein kinase mTOR [K07203; EC 2.7.11.1]
* TSC1 (100954949): hamartin isoform X2 [K07206]
* TSC2 (100956811): tuberin isoform X3 [K07207]
* RHEB (100950216): GTP-binding protein Rheb [K07208]
* PTPN11 (100955860): tyrosine-protein phosphatase non-receptor type 11 isoform X2 [K07293; EC 3.1.3.48]
* KRAS (100953050): GTPase KRas isoform X3 [K07827]
* NRAS (100949583): GTPase NRas isoform X1 [K07828]
* RRAS (100948262): ras-related protein R-Ras [K07829]
* RRAS2 (100958945): ras-related protein R-Ras2 [K07830]
* MRAS (100967191): ras-related protein M-Ras [K07831]
* RALA (100944758): ras-related protein Ral-A [K07834]
* RALB (100950310): ras-related protein Ral-B [K07835]
* 100953429: ADP-ribosylation factor 2-like [K07937]
* ARF1 (100958043): ADP-ribosylation factor 1 [K07937]
* ARF6 (100943883): ADP-ribosylation factor 6 [K07941]
* FCER1G (100948893): high affinity immunoglobulin epsilon receptor subunit gamma [K07983]
* RAPGEF3 (100962179): Rap guanine nucleotide exchange factor 3 [K08014]
* ADCY1 (100955472): adenylate cyclase type 1 [K08041; EC 4.6.1.1]
* ADCY2 (100941250): LOW QUALITY PROTEIN: adenylate cyclase type 2 [K08042; EC 4.6.1.1]
* ADCY3 (100942592): LOW QUALITY PROTEIN: adenylate cyclase type 3 [K08043; EC 4.6.1.1]
* ADCY4 (100949638): adenylate cyclase type 4 [K08044; EC 4.6.1.1]
* ADCY5 (100942320): LOW QUALITY PROTEIN: adenylate cyclase type 5 [K08045; EC 4.6.1.1]
* ADCY6 (100963748): adenylate cyclase type 6 isoform X2 [K08046; EC 4.6.1.1]
* ADCY7 (100956925): adenylate cyclase type 7 [K08047; EC 4.6.1.1]
* ADCY8 (100952034): adenylate cyclase type 8 isoform X1 [K08048; EC 4.6.1.1]
* ADCY9 (100943767): adenylate cyclase type 9 isoform X2 [K08049; EC 4.6.1.1]
* FCER1A (100957867): high affinity immunoglobulin epsilon receptor subunit alpha [K08089]
* MS4A2 (100962233): high affinity immunoglobulin epsilon receptor subunit beta [K08090]
* GAB2 (100942744): GRB2-associated-binding protein 2 [K08091]
* LPAR5 (100954954): lysophosphatidic acid receptor 5 [K08390]
* RALGDS (100953476): ral guanine nucleotide dissociation stimulator isoform X1 [K08732]
* GAB1 (100949240): GRB2-associated-binding protein 1 isoform X2 [K09593]
* AGT (100944302): angiotensinogen [K09821]
* CXCL8 (111725388): interleukin-8 [K10030]
* AGPAT1 (100953668): 1-acyl-sn-glycerol-3-phosphate acyltransferase alpha isoform X2 [K13509; EC 2.3.1.51]
* AGPAT2 (100956716): 1-acyl-sn-glycerol-3-phosphate acyltransferase beta [K13509; EC 2.3.1.51]
* AGPAT4 (100949140): 1-acyl-sn-glycerol-3-phosphate acyltransferase delta [K13523; EC 2.3.1.51, 2.3.1.-]
* AGPAT3 (100951595): 1-acyl-sn-glycerol-3-phosphate acyltransferase gamma [K13523; EC 2.3.1.51, 2.3.1.-]
* PLA2G4A (100943950): cytosolic phospholipase A2 [K16342; EC 3.1.1.4]
* PLA2G4E (100963523): cytosolic phospholipase A2 epsilon [K16342; EC 3.1.1.4]
* PLA2G4F (100965730): cytosolic phospholipase A2 zeta [K16342; EC 3.1.1.4]
* PLA2G4D (105887148): cytosolic phospholipase A2 delta [K16342; EC 3.1.1.4]
* PDGFB (100943395): platelet-derived growth factor subunit B [K17386]
* SHC2 (100957623): SHC-transforming protein 2 [K17447]
* SHC3 (100952749): SHC-transforming protein 3 isoform X1 [K17448]
* SHC4 (100945538): SHC-transforming protein 4 [K17449]
* CYTH1 (100947012): cytohesin-1 isoform X1 [K18441]
* CYTH4 (100953937): cytohesin-4 [K18441]
* CYTH3 (100958424): cytohesin-3 [K18441]
* CYTH2 (100962331): cytohesin-2 [K18441]
* AGPAT5 (100952858): 1-acyl-sn-glycerol-3-phosphate acyltransferase epsilon isoform X1 [K19007; EC 2.3.1.51]
* PIK3CG (100950470): phosphatidylinositol 4,5-bisphosphate 3-kinase catalytic subunit gamma isoform [K21289; EC 2.7.1.153]
* PIK3R5 (100950920): phosphoinositide 3-kinase regulatory subunit 5 [K21290]
* PIK3R6 (100951247): phosphoinositide 3-kinase regulatory subunit 6 [K21290]
* DNM2 (100957048): dynamin-2 isoform X7 [K23484; EC 3.6.5.5]
